Responses to stimuli: biotic stimuli and stresses

Organism: Zea mays
Source: Plant Reactome R-ZMA-9612650; GO: response to stimulus (GO:0050896)

Inferred computationally, by protein orthology, from the curated rice pathway; names of forms and residue numbers follow that pathway's proteins.

Contains the pathways:
- Recognition of fungal and bacterial pathogens and immunity response

Members (sub-pathways included) (16): LOC100191442, LOC100191962, LOC100279236, LOC100279773, LOC100279924, LOC100283804, LOC100285589, LOC100304296, LOC100384051, LOC100384248, LOC103633525, LOC103635158, LOC103639134, LOC541774, SODCC.1, SODCC.2